Organism: Vaccinium macrocarpon
Source: MapMan bin assignment (PLAZA 5.0)

Genes assigned to this bin (2):
- vmacro05160
- vmacro07756

MapMan bin: Solute transport > channels > MCU calcium uniporter complex > regulator component MICU
Identifier: 24.3.15.2
Parent bin: Solute transport > channels > MCU calcium uniporter complex
